AMP biosynthesis via de novo pathway in Enterobacter genomosp. O

Class: Purine metabolism. Proteins placed by automatic annotation (unreviewed entries).

Sub-pathway: AMP from IMP
Step 1 of 2: adenylosuccinate synthase (EC 6.3.4.4). Genes: purA (AWI28_19365, A0A0X4EKZ0)
  IMP + L-aspartate + GTP = N(6)-(1,2-dicarboxyethyl)-AMP + GDP + phosphate + 2 H(+) [RHEA:15753]
Step 2 of 2: adenylosuccinate lyase (EC 4.3.2.2). Genes: AWI28_02030 (A0A0X4ERB3)
  (2S)-2-[5-amino-1-(5-phospho-beta-D-ribosyl)imidazole-4-carboxamido]succinate = 5-amino-1-(5-phospho-beta-D-ribosyl)imidazole-4-carboxamide + fumarate [RHEA:23920]
  N(6)-(1,2-dicarboxyethyl)-AMP = fumarate + AMP [RHEA:16853]
